Base excision repair - Kluyvera cryocrescens
KEGG pathway kcy03410
Organism: Kluyvera cryocrescens (Prokaryotes > Bacteria > Enterobacteria > Kluyvera)
Genes are placed on KEGG's reference pathway by orthology. The organism may not use every step.
Class: Genetic Information Processing > Replication and repair

[Genes]
* nth (RIN60_12270): endonuclease III [K10773; EC 3.2.2.-, 4.2.99.18]
* ung (RIN60_05680): uracil-DNA glycosylase [K03648; EC 3.2.2.27]
* mutY (RIN60_03695): A/G-specific adenine glycosylase [K03575; EC 3.2.2.31]
* mutM (RIN60_00795): bifunctional DNA-formamidopyrimidine glycosylase/DNA-(apurinic or apyrimidinic site) lyase [K10563; EC 3.2.2.23, 4.2.99.18]
* nei (RIN60_16335): endonuclease VIII [K05522; EC 3.2.2.-, 4.2.99.18]
* alkA (RIN60_08130): DNA-3-methyladenine glycosylase 2 [K01247; EC 3.2.2.21]
* tag (RIN60_01160): DNA-3-methyladenine glycosylase I [K01246; EC 3.2.2.20]
* mug (RIN60_03235): G/U mismatch-specific DNA glycosylase [K03649; EC 3.2.2.28]
* xthA (RIN60_13165): exodeoxyribonuclease III [K01142; EC 3.1.11.2]
* nfo (RIN60_07680): deoxyribonuclease IV [K01151; EC 3.1.21.2]
* polA (RIN60_22520): DNA polymerase I [K02335; EC 2.7.7.7]
* recJ (RIN60_04070): single-stranded-DNA-specific exonuclease RecJ [K07462; EC 3.1.-.-]
* ligB (RIN60_00735): NAD-dependent DNA ligase LigB [K01972; EC 6.5.1.2]
* ligA (RIN60_06745): NAD-dependent DNA ligase LigA [K01972; EC 6.5.1.2]
